Malonyl-CoA biosynthesis in Prosthecobacter vanneervenii

Class: Lipid metabolism. Proteins placed by automatic annotation (unreviewed entries).

Sub-pathway: malonyl-CoA from acetyl-CoA
Step 1 of 1: biotin carboxylase (EC 6.3.4.14). Genes: HNQ65_001417 (A0A7W8DJ80)
  N(6)-biotinyl-L-lysyl-[protein] + hydrogencarbonate + ATP = N(6)-carboxybiotinyl-L-lysyl-[protein] + ADP + phosphate + H(+) [RHEA:13501]
Step 1 of 1: acetyl-CoA carboxytransferase (EC 2.1.3.15). Genes: accA (HNQ65_003168, A0A7W7YCG7), accD (HNQ65_003661, A0A7W8DLH8)
  N(6)-carboxybiotinyl-L-lysyl-[protein] + acetyl-CoA = N(6)-biotinyl-L-lysyl-[protein] + malonyl-CoA [RHEA:54728]
